7,8-dihydroneopterin triphosphate biosynthesis in Mycolicibacterium sediminis

Class: Cofactor biosynthesis. Proteins placed by automatic annotation (unreviewed entries).

Sub-pathway: 7,8-dihydroneopterin triphosphate from GTP
Step 1 of 1: GTP cyclohydrolase I (EC 3.5.4.16). Genes: folE (MSEDJ_03030, A0A7I7QJF6)
  GTP + H2O = 7,8-dihydroneopterin 3'-triphosphate + formate + H(+) [RHEA:17473]
